Organism: Pisum sativum
Source: MapMan bin assignment (PLAZA 5.0)

Genes assigned to this bin (1):
- Psat3g069720

MapMan bin: Protein translocation > mitochondrion > inner mitochondrion membrane TIM translocation system > component B14-7
Identifier: 23.2.3.8
Parent bin: Protein translocation > mitochondrion > inner mitochondrion membrane TIM translocation system
